5-phospho-alpha-D-ribose 1-diphosphate biosynthesis in Escherichia coli 55989

Class: Metabolic intermediate biosynthesis. Proteins placed by automatic annotation (unreviewed entries).

Sub-pathway: 5-phospho-alpha-D-ribose 1-diphosphate from D-ribose 5-phosphate (route I)
Step 1 of 1: ribose-phosphate diphosphokinase (EC 2.7.6.1). Genes: prsA (EC55989_1303, B7LGW8)
  D-ribose 5-phosphate + ATP = 5-phospho-alpha-D-ribose 1-diphosphate + AMP + H(+) [RHEA:15609]

Sub-pathway: 5-phospho-alpha-D-ribose 1-diphosphate from D-ribose 5-phosphate (route II)
Step 3 of 3: ribose 1,5-bisphosphate phosphokinase (EC 2.7.4.23). Genes: phnN (EC55989_4585, B7LB37)
  alpha-D-ribose 1,5-bisphosphate + ATP = 5-phospho-alpha-D-ribose 1-diphosphate + ADP [RHEA:20109]
